Histidine biosynthesis in Paeniclostridium sordellii AM370

Genome GCF_002865995.1 (Clostridia); 2 of 11 orthologous groups present.

- PrsA, Phosphoribosylpyrophosphate synthetase (COG0462; EC 2.7.6.1): RSJ16_RS01230 (WP_021130305.1, 317 aa)
  D-ribose 5-phosphate + ATP = 5-phospho-alpha-D-ribose 1-diphosphate + AMP + H(+)
- HIS2, Histidinol phosphatase, PHP family (COG1387; EC 3.1.3.15): RSJ16_RS01680 (WP_101508083.1, 237 aa), RSJ16_RS02610 (WP_101508147.1, 239 aa), RSJ16_RS02960 (WP_101508168.1, 268 aa), RSJ16_RS06905 (WP_101508499.1, 466 aa), RSJ16_RS11525 (WP_101508969.1, 263 aa)
  L-histidinol phosphate + H2O = L-histidinol + phosphate
Not found in this genome: HisG (COG0040), HisI2 (COG0140), HisI1 (COG0139), HisA (COG0106), HisF (COG0107), HisH (COG0118), HisB2 (COG0131), HisB1/GmhB (COG0241), HisD (COG0141)
